Organism: Cucumis sativus
Source: MapMan bin assignment (MapMan store resource 536)

Genes assigned to this bin (1):
- csav3_5g005360

MapMan bin: Vesicle trafficking > retrograde trafficking > Coat protein I (COPI) coatomer machinery > coat protein recruiting > ARF-GTPase activities > ARF-GTPase (ARFB1)
Identifier: 22.2.1.2.1.2
Parent bin: Vesicle trafficking > retrograde trafficking > Coat protein I (COPI) coatomer machinery > coat protein recruiting > ARF-GTPase activities
